Organism: Chryseobacterium piperi. Proteins placed by automatic annotation (unreviewed entries).

Sub-pathway: 1,4-dihydroxy-2-naphthoate from chorismate
Step 2 of 7: 2-succinyl-5-enolpyruvyl-6-hydroxy-3-cyclohexene-1-carboxylic-acid synthase (EC 2.2.1.9). Genes: menD (IQ37_02665, A0A086BMB9)
  isochorismate + 2-oxoglutarate + H(+) = 5-enolpyruvoyl-6-hydroxy-2-succinyl-cyclohex-3-ene-1-carboxylate + CO2 [RHEA:25593]
Step 6 of 7: 1,4-dihydroxy-2-naphthoyl-CoA synthase (EC 4.1.3.36). Genes: menB (IQ37_11425, A0A086BCJ2)
  2-succinylbenzoyl-CoA + H(+) = 1,4-dihydroxy-2-naphthoyl-CoA + H2O [RHEA:26562]

Pathway: 1,4-dihydroxy-2-naphthoate biosynthesis (quinol/quinone metabolism) in Chryseobacterium piperi.
